# Pinene, camphor and geraniol degradation - Dermacoccus nishinomiyaensis
KEGG pathway dni00907
Organism: Dermacoccus nishinomiyaensis (Prokaryotes > Bacteria > Actinomycetota > Dermacoccus)
Genes are placed on KEGG's reference pathway by orthology. The organism may not use every step.
Class: Metabolism > Metabolism of terpenoids and polyketides

[Reactions]
  7-Methyl-3-oxo-6-octenoyl-CoA => 5-Methylhex-4-enoyl-CoA. 7-Methyl-3-oxo-6-octenoyl-CoA + CoA <=> 5-Methylhex-4-enoyl-CoA + Acetyl-CoA (R08091, EC 2.3.1.16). Catalysed by acetyl-CoA acyltransferase: HX89_06530.
  (2E)-5-Methylhexa-2,4-dienoyl-CoA => 3-Hydroxy-5-methylhex-4-enoyl-CoA. (2E)-5-Methylhexa-2,4-dienoyl-CoA + H2O <=> 3-Hydroxy-5-methylhex-4-enoyl-CoA (R08093, EC 4.2.1.17). Catalysed by enoyl-CoA hydratase: HX89_05010.
  5-Methyl-3-oxo-4-hexenoyl-CoA => 3-Methylcrotonyl-CoA. 5-Methyl-3-oxo-4-hexenoyl-CoA + CoA <=> 3-Methylcrotonyl-CoA + Acetyl-CoA (R08095, EC 2.3.1.16). Catalysed by acetyl-CoA acyltransferase: HX89_06530.
  cis-2-Methyl-5-isopropylhexa-2,5-dienoyl-CoA => 3-Hydroxy-2,6-dimethyl-5-methylene-heptanoyl-CoA. cis-2-Methyl-5-isopropylhexa-2,5-dienoyl-CoA + H2O <=> 3-Hydroxy-2,6-dimethyl-5-methylene-heptanoyl-CoA (R06411, EC 4.2.1.17). Catalysed by enoyl-CoA hydratase: HX89_05010.
  trans-2-Methyl-5-isopropylhexa-2,5-dienoyl-CoA => 3-Hydroxy-2,6-dimethyl-5-methylene-heptanoyl-CoA. trans-2-Methyl-5-isopropylhexa-2,5-dienoyl-CoA + H2O <=> 3-Hydroxy-2,6-dimethyl-5-methylene-heptanoyl-CoA (R06412, EC 4.2.1.17). Catalysed by enoyl-CoA hydratase: HX89_05010.
